# Protein homeostasis > ubiquitin-proteasome system > ubiquitin-fold protein conjugation > Cullin-based ubiquitylation complexes > CUL4-DDB1 E3 ubiquitin ligase complexes > COP10-DET1 module > E2 conjugating enzyme variant component COP10

Organism: Gossypium hirsutum
Source: MapMan bin assignment (PLAZA 5.0)

Genes assigned to this bin (2):
- Gohir.D06G111300
- Gohir.A06G103100

Identifier: 19.2.2.8.3.3.1
Parent bin: Protein homeostasis > ubiquitin-proteasome system > ubiquitin-fold protein conjugation > Cullin-based ubiquitylation complexes > CUL4-DDB1 E3 ubiquitin ligase complexes > COP10-DET1 module
